Nucleotide excision repair - Cutaneotrichosporon cavernicola
KEGG pathway ccac03420
Organism: Cutaneotrichosporon cavernicola (Eukaryotes > Fungi > Basidiomycetes > Tremellomycetes)
Derived from the reference map by orthology, which does not show that the pathway is active here.
Class: Genetic Information Processing > Replication and repair

## Genes
- srs2 (CcaHIS019_0504620): uncharacterized protein [K03657; EC 5.6.2.4]
- HRT1 (CcaHIS019_0203440): uncharacterized protein [K03868; EC 2.3.2.32]
- CcaverHIS019_0410690 (CcaHIS019_0410690): uncharacterized protein [K10609]
- CcaverHIS019_0100900 (CcaHIS019_0100900): uncharacterized protein [K10610]
- CcaverHIS019_0311100 (CcaHIS019_0311100): uncharacterized protein [K10838]
- RAD23 (CcaHIS019_0101370): uncharacterized protein [K10839]
- RPO21 (CcaHIS019_0308640): DNA-directed RNA polymerase II subunit RPB1 [K03006; EC 2.7.7.6]
- RPB2 (CcaHIS019_0405830): DNA-directed RNA polymerase II subunit RPB2 [K03010; EC 2.7.7.6]
- rpb3 (CcaHIS019_0104260): uncharacterized protein [K03011]
- CcaverHIS019_0103640 (CcaHIS019_0103640): uncharacterized protein [K03012]
- RPB5 (CcaHIS019_0510470): uncharacterized protein [K03013]
- RPO26 (CcaHIS019_0202650): uncharacterized protein [K03014]
- RPB7 (CcaHIS019_0501710): uncharacterized protein [K03015]
- RPB8 (CcaHIS019_0306240): uncharacterized protein [K03016]
- RPB9 (CcaHIS019_0308330): uncharacterized protein [K03017]
- RPB10 (CcaHIS019_0202670): uncharacterized protein [K03007]
- RPC10 (CcaHIS019_0109880): uncharacterized protein [K03009]
- KIN28 (CcaHIS019_0206760): uncharacterized protein [K02202; EC 2.7.11.22, 2.7.11.23]
- TFB3 (CcaHIS019_0601630): uncharacterized protein [K10842]
- CcaverHIS019_0408720 (CcaHIS019_0408720): uncharacterized protein [K06634]
- SSL2 (CcaHIS019_0101330): uncharacterized protein [K10843; EC 5.6.2.4]
- RAD3 (CcaHIS019_0400370): uncharacterized protein [K10844; EC 5.6.2.3]
- CcaverHIS019_0107580 (CcaHIS019_0107580): uncharacterized protein [K10845]
- TFB1 (CcaHIS019_0308190): uncharacterized protein [K03141]
- CcaverHIS019_0408670 (CcaHIS019_0408670): uncharacterized protein [K03142]
- TFB4 (CcaHIS019_0103510): uncharacterized protein [K03143]
- TFB2 (CcaHIS019_0506950): uncharacterized protein [K03144]
- RAD14 (CcaHIS019_0206490): uncharacterized protein [K10847]
- RFA1 (CcaHIS019_0606340): uncharacterized protein [K07466]
- ssb2 (CcaHIS019_0206510): uncharacterized protein [K10739]
- CcaverHIS019_0705340 (CcaHIS019_0705340): uncharacterized protein [K10740]
- rad16 (CcaHIS019_0107260): uncharacterized protein [K10848; EC 3.1.-.-]
- RAD10 (CcaHIS019_0408980): uncharacterized protein [K10849]
- POL3 (CcaHIS019_0306750): uncharacterized protein [K02327; EC 2.7.7.7]
- cdc1 (CcaHIS019_0508650): uncharacterized protein [K02328]
- CcaverHIS019_0302640 (CcaHIS019_0302640): uncharacterized protein [K03504]
- CcaverHIS019_0101100 (CcaHIS019_0101100): uncharacterized protein [K03505]
- POL2 (CcaHIS019_0104050): uncharacterized protein [K02324; EC 2.7.7.7]
- DPB2 (CcaHIS019_0309140): uncharacterized protein [K02325; EC 2.7.7.7]
- CcaverHIS019_0605870 (CcaHIS019_0605870): uncharacterized protein [K02326; EC 2.7.7.7]
- CcaverHIS019_0306990 (CcaHIS019_0306990): uncharacterized protein [K03506; EC 2.7.7.7]
- POL30 (CcaHIS019_0305060): uncharacterized protein [K04802]
- rfc1 (CcaHIS019_0600950): uncharacterized protein [K10754]
- RFC2 (CcaHIS019_0602970): uncharacterized protein [K10755]
- RFC4 (CcaHIS019_0309300): uncharacterized protein [K10755]
- RFC3 (CcaHIS019_0110230): uncharacterized protein [K10756]
- RFC5 (CcaHIS019_0404870): uncharacterized protein [K10756]
- cdc17 (CcaHIS019_0201890): uncharacterized protein [K10747; EC 6.5.1.1, 6.5.1.6, 6.5.1.7]
